Organism: Yersinia enterocolitica sub enterocolitica 8081, genome GCF_000009345.1 (Gammaproteobacteria); 12 of 18 orthologous groups of one pathway present.

- GlpA, Glycerol-3-phosphate dehydrogenase (COG0578; EC 1.1.5.3): YE_RS01095 (WP_011815350.1, 551 aa), YE_RS20090 (WP_005174768.1, 504 aa)
- GpsA, Glycerol-3-phosphate dehydrogenase (COG0240; EC 1.1.1.94): YE_RS00410 (WP_011815279.1, 339 aa)
- DAK1, Dihydroxyacetone kinase (COG2376; EC 2.7.1.29;EC 2.7.1.121): YE_RS02760 (WP_042661596.1, 355 aa), YE_RS02765 (WP_005159131.1, 210 aa)
- GldA, Glycerol dehydrogenase (COG0371; EC 1.1.1.6): YE_RS02755 (WP_011815496.1, 364 aa), YE_RS13800 (WP_011816710.1, 363 aa)
- Idi, Isopentenyldiphosphate isomerase (COG1443; EC 5.3.3.2): YE_RS06745 (WP_011815932.1, 182 aa)
- Dxr, 1-deoxy-D-xylulose 5-phosphate reductoisomerase (COG0743; EC 1.1.1.267): YE_RS16445 (WP_011816968.1, 398 aa)
- IspA, Geranylgeranyl pyrophosphate synthase (COG0142; EC 2.5.1.10): YE_RS02170 (WP_005175409.1, 323 aa), YE_RS15815 (WP_011816905.1, 306 aa)
- IspD, 2-C-methyl-D-erythritol 4-phosphate cytidylyltransferase (COG1211; EC 2.7.7.60): YE_RS03870 (WP_042661313.1, 252 aa)
- IspE, 4-diphosphocytidyl-2-C-methyl-D-erythritol 2-phosphate synthase (COG1947; EC 2.7.1.148): YE_RS12180 (WP_005169102.1, 293 aa)
- IspF, 2-C-methyl-D-erythritol 2,4-cyclodiphosphate synthase (COG0245; EC 4.6.1.12): YE_RS03875 (WP_005167293.1, 162 aa)
- IspG, 4-hydroxy-3-methylbut-2-enyl diphosphate synthase IspG/GcpE (COG0821; EC 1.17.7.1;EC 1.17.7.3): YE_RS05430 (WP_005172591.1, 374 aa)
- IspH, 4-Hydroxy-3-methylbut-2-enyl diphosphate reductase IspH (COG0761; EC 1.17.7.4): YE_RS03160 (WP_011815541.1, 317 aa)
Not found in this genome: PksG (COG3425), HMG1 (COG1257), ERG12 (COG1577), ERG8 (COG3890), MVD1 (COG3407), LldD (COG1304)

Pathway or system: Isoprenoid biosynthesis.
